Gluconeogenesis in Mycoplasmopsis agalactiae PG2

Class: Carbohydrate biosynthesis. Proteins placed by automatic annotation (unreviewed entries).

Member: glucose-6-phosphate isomerase (EC 5.3.1.9). Genes: pgiB (MAG3160, A5IYA5)
  alpha-D-glucose 6-phosphate = beta-D-fructose 6-phosphate [RHEA:11816]
